One subsystem of AGORA2 Lactobacillus jensenii 269 3, a genome-scale metabolic model of Lactobacillus jensenii 269 3, version 2.01: 3 reactions.
Reactions are grouped by the subsystem they have in other AGORA2 strains.

- L-Aspartate 4-semialdehyde + Pyruvate => 2,3-Dihydrodipicolinate + 2 H2O + H+ in the cytoplasm. dihydrodipicolinate synthase (EC 4.3.3.7), no gene assigned.
- 2,3-Dihydrodipicolinate + H+ + NADPH => NADP+ + 2,3,4,5-Tetrahydrodipicolinate in the cytoplasm. dihydrodipicolinate reductase (NADPH) (EC 1.3.1.26), no gene assigned.
- H2O + H+ + 2,3,4,5-Tetrahydrodipicolinate => L-2-Amino-6-oxopimelate in the cytoplasm. 2,3,4,5-Tetrahydrodipicolinate conversion to L-2-Amino-6-oxopimelate (spontaneous), no gene assigned.

Subsystem: Lysine metabolism